Thiamine biosynthesis in Conexivisphaera calida NAS-02

Genome GCF_013340765.1 (Nitrososphaerota); 6 of 11 orthologous groups present.

- ThiD, Hydroxymethylpyrimidine/phosphomethylpyrimidine kinase (COG0351; EC 2.7.1.49;EC 2.7.4.7): NAS2_RS05980 (WP_174448804.1, 454 aa)
- ThiE, Thiamine monophosphate synthase (COG0352; EC 2.5.1.3): NAS2_RS04095 (WP_174448467.1, 236 aa)
- ThiI, Adenylyl- and sulfurtransferase ThiI (COG0301; EC 2.8.1.4): NAS2_RS07425 (WP_174449054.1, 413 aa), NAS2_RS07755 (WP_174449109.1, 384 aa)
- ThiH, 2-iminoacetate synthase ThiH (COG1060; EC 4.1.99.19): NAS2_RS02620 (WP_174448199.1, 357 aa), NAS2_RS02625 (WP_232085586.1, 360 aa), NAS2_RS02900 (WP_174448251.1, 386 aa), NAS2_RS02905 (WP_174448252.1, 377 aa)
- ThiL, Thiamine monophosphate kinase (COG0611; EC 2.7.4.16): NAS2_RS00090 (WP_174447780.1, 320 aa)
- ThiR, Thiamin biosynthesis enzyme, contains thiamin monophosphate synthase domain (COG1992): NAS2_RS04730 (WP_174448581.1, 290 aa), NAS2_RS05980 (WP_174448804.1, 454 aa)
Not found in this genome: ThiC (COG0422), ThiS (COG2104), ThiG (COG2022), ThiM (COG2145), ThiN (COG1564)
